CMP-3-deoxy-D-manno-octulosonate biosynthesis in Ancylobacter aquaticus

Class: Nucleotide-sugar biosynthesis. Proteins placed by automatic annotation (unreviewed entries).

Sub-pathway: CMP-3-deoxy-D-manno-octulosonate from 3-deoxy-D-manno-octulosonate and CTP
Step 1 of 1: 3-deoxy-manno-octulosonate cytidylyltransferase (EC 2.7.7.38). Genes: kdsB (EV667_0788, A0A4R1IAN2)
  3-deoxy-alpha-D-manno-oct-2-ulosonate + CTP = CMP-3-deoxy-beta-D-manno-octulosonate + diphosphate [RHEA:23448]
